Vesicle trafficking > endocytic trafficking > ESCRT-mediated sorting > ESCRT-III complex
Arabidopsis thaliana, MapMan bin assignment (PLAZA 5.0)

Identifier: 22.4.1.3
Parent bin: Vesicle trafficking > endocytic trafficking > ESCRT-mediated sorting
Child terms with annotated genes: Vesicle trafficking > endocytic trafficking > ESCRT-mediated sorting > ESCRT-III complex > component VPS20 (2); Vesicle trafficking > endocytic trafficking > ESCRT-mediated sorting > ESCRT-III complex > component VPS32/SNF7 (2); Vesicle trafficking > endocytic trafficking > ESCRT-mediated sorting > ESCRT-III complex > component VPS2/CHMP2 (3); Vesicle trafficking > endocytic trafficking > ESCRT-mediated sorting > ESCRT-III complex > component VPS24 (2); Vesicle trafficking > endocytic trafficking > ESCRT-mediated sorting > ESCRT-III complex > associated component VPS46/CHMP1 (2); Vesicle trafficking > endocytic trafficking > ESCRT-mediated sorting > ESCRT-III complex > associated component VPS60 (2); Vesicle trafficking > endocytic trafficking > ESCRT-mediated sorting > ESCRT-III complex > associated component FREE1 (1); Vesicle trafficking > endocytic trafficking > ESCRT-mediated sorting > ESCRT-III complex > regulatory component PROS (1)

Vesicle trafficking > endocytic trafficking > ESCRT-mediated sorting > ESCRT-III complex > component VPS20 (2):
VPS20.1, VPS20.2

Vesicle trafficking > endocytic trafficking > ESCRT-mediated sorting > ESCRT-III complex > component VPS32/SNF7 (2):
- SNF7.1 (SNF7 family protein)
- SNF7.2 (SNF7 family protein)

Vesicle trafficking > endocytic trafficking > ESCRT-mediated sorting > ESCRT-III complex > component VPS2/CHMP2 (3):
VPS2.1 VPS2.2 VPS2.3

Vesicle trafficking > endocytic trafficking > ESCRT-mediated sorting > ESCRT-III complex > component VPS24 (2):
- VPS24.1 (SNF7 family protein)
- VPS24.2 (SNF7 family protein)

Vesicle trafficking > endocytic trafficking > ESCRT-mediated sorting > ESCRT-III complex > associated component VPS46/CHMP1 (2):
- VPS46.1 (vacuolar protein sorting 46.1)
- VPS46.2 (SNF7 family protein)

Vesicle trafficking > endocytic trafficking > ESCRT-mediated sorting > ESCRT-III complex > associated component VPS60 (2):
- VPS60.1 (SNF7 family protein)
- VPS60.2 (SNF7 family protein)

Vesicle trafficking > endocytic trafficking > ESCRT-mediated sorting > ESCRT-III complex > associated component FREE1 (1):
AT1G20110

Vesicle trafficking > endocytic trafficking > ESCRT-mediated sorting > ESCRT-III complex > regulatory component PROS (1):
AT4G24370
